Riboflavin biosynthesis in Trema andersonii

Class: Cofactor biosynthesis. Proteins placed by automatic annotation (unreviewed entries).

Sub-pathway: 5-amino-6-(D-ribitylamino)uracil from GTP
Step 1 of 4: GTP cyclohydrolase II (EC 3.5.4.25). Genes: PanWU01x14_346980 (A0A2P5AC89), PanWU01x14_280190 (A0A2P5B1H9)
  GTP + 4 H2O = 2,5-diamino-6-hydroxy-4-(5-phosphoribosylamino)-pyrimidine + formate + 2 phosphate + 3 H(+) [RHEA:23704]
Step 3 of 4: 5-amino-6-(5-phosphoribosylamino)uracil reductase (EC 1.1.1.193). Genes: PanWU01x14_162550 (A0A2P5CDJ6)
  5-amino-6-(5-phospho-D-ribitylamino)uracil + NADP(+) = 5-amino-6-(5-phospho-D-ribosylamino)uracil + NADPH + H(+) [RHEA:17845]
  5-amino-6-(5-phospho-D-ribosylamino)uracil + H2O = 5,6-diaminouracil + D-ribose 5-phosphate [RHEA:55020]
  2,5-diamino-6-hydroxy-4-(5-phosphoribosylamino)-pyrimidine + H2O = 2,5,6-triamino-4-hydroxypyrimidine + D-ribose 5-phosphate [RHEA:23436]

Sub-pathway: riboflavin from 2-hydroxy-3-oxobutyl phosphate and 5-amino-6-(D-ribitylamino)uracil
Step 1 of 2: 6,7-dimethyl-8-ribityllumazine synthase (EC 2.5.1.78). Genes: PanWU01x14_166590 (A0A2P5CBP1)
  (2S)-2-hydroxy-3-oxobutyl phosphate + 5-amino-6-(D-ribitylamino)uracil = 6,7-dimethyl-8-(1-D-ribityl)lumazine + phosphate + 2 H2O + H(+) [RHEA:26152]

Not placed at a step:
Other members. Genes: PanWU01x14_179490 (A0A2P5C6V2)
